Organism: Otariodibacter oris Baika1, genome GCF_009684715.1 (Gammaproteobacteria); 9 of 18 orthologous groups of one pathway present.

- Pgi, Glucose-6-phosphate isomerase (COG0166; EC 5.3.1.9): A6A10_RS01625 (WP_121124275.1, 546 aa)
- PfkA, 6-phosphofructokinase, ATP- or PPi-dependent (COG0205; EC 2.7.1.11;EC 2.7.1.90): A6A10_RS08470 (WP_121124054.1, 321 aa)
- Fba, Fructose bisphosphate aldolase, class II (COG0191; EC 4.1.2.13): A6A10_RS06690 (WP_121122330.1, 359 aa)
- TpiA, Triosephosphate isomerase (COG0149; EC 5.3.1.1): A6A10_RS09450 (WP_121123694.1, 256 aa)
- GapA, Glyceraldehyde-3-phosphate dehydrogenase (COG0057; EC 1.2.1.12): A6A10_RS02155 (WP_121123377.1, 334 aa)
- Pgk, 3-phosphoglycerate kinase (COG0126; EC 2.7.2.3): A6A10_RS06695 (WP_121122332.1, 390 aa)
- GpmA, Phosphoglycerate mutase, BPG-dependent (COG0588; EC 5.4.2.11): A6A10_RS03685 (WP_121121872.1, 227 aa)
- Eno, Enolase (COG0148; EC 4.2.1.11): A6A10_RS08250 (WP_121124137.1, 433 aa)
- PykF, Pyruvate kinase (COG0469; EC 2.7.1.40): A6A10_RS04710 (WP_121121467.1, 479 aa)
Not found in this genome: Glk (COG0837), Hxk (COG5026), OxdD (COG2140), RbsK (COG0524), Pfk2 (COG4809), Fba1 (COG3588), FbaB (COG1830), GpmI (COG0696), ApgM (COG3635)

Pathway or system: Glycolysis.
